MapMan bin: Protein biosynthesis > ribosome biogenesis > large ribosomal subunit (LSU) > LSU processome > pre-60S ribosomal subunit nuclear assembly > assembly factor (RPF1)
Species: Spirodela polyrhiza
Database: MapMan bin assignment (PLAZA 5.0)
Identifier: 17.1.2.2.1.4
Parent bin: Protein biosynthesis > ribosome biogenesis > large ribosomal subunit (LSU) > LSU processome > pre-60S ribosomal subunit nuclear assembly

Genes assigned to this bin (1):
- Spipo10G0042200
